A KEGG organism pathway
Organism: Talaromyces marneffei (Eukaryotes > Fungi > Ascomycetes > Eurotiomycetes)
Projected from a reference pathway through KEGG orthologs, so not all of it need apply to this organism.

## Reaction sequence 1
(1) Formaldehyde => Glycerone. D-Xylulose 5-phosphate + Formaldehyde <=> D-Glyceraldehyde 3-phosphate + Glycerone (R01440, EC 2.2.1.3). Catalysed by dihydroxyacetone synthase: EYB26_008814.
(2) Glycerone => Glycerone phosphate. ATP + Glycerone <=> ADP + Glycerone phosphate (R01011, EC 2.7.1.29). Catalysed by triose/dihydroxyacetone kinase / FAD-AMP lyase (cyclizing): EYB26_001827, EYB26_008813.
(3) Glycerone phosphate <=> D-Fructose 1,6-bisphosphate. D-Fructose 1,6-bisphosphate <=> Glycerone phosphate + D-Glyceraldehyde 3-phosphate (R01068, EC 4.1.2.13). Catalysed by fructose-bisphosphate aldolase, class II: EYB26_000570.
(4) D-Fructose 1,6-bisphosphate => D-Fructose 6-phosphate. D-Fructose 1,6-bisphosphate + H2O <=> D-Fructose 6-phosphate + Orthophosphate (R00762, EC 3.1.3.11). Catalysed by fructose-1,6-bisphosphatase I: EYB26_005350.

## Reaction sequence 2
(1) 3-Phospho-D-glycerate => 3-Phosphonooxypyruvate. 3-Phospho-D-glycerate + NAD+ <=> 3-Phosphonooxypyruvate + NADH + H+ (R01513, EC 1.1.1.95). Catalysed by D-3-phosphoglycerate dehydrogenase / 2-oxoglutarate reductase: EYB26_004676.
(2) 3-Phosphonooxypyruvate => O-Phospho-L-serine. O-Phospho-L-serine + 2-Oxoglutarate <=> 3-Phosphonooxypyruvate + L-Glutamate (R04173, EC 2.6.1.52). Catalysed by phosphoserine aminotransferase: EYB26_004974.
(3) O-Phospho-L-serine => L-Serine. O-Phospho-L-serine + H2O <=> L-Serine + Orthophosphate (R00582, EC 3.1.3.3). Catalysed by phosphoserine phosphatase: EYB26_008934.

## Further reactions
  Glycine => L-Serine. 5,10-Methylenetetrahydrofolate + Glycine + H2O <=> Tetrahydrofolate + L-Serine (R00945, EC 2.1.2.1). Catalysed by glycine hydroxymethyltransferase: EYB26_003267, EYB26_005674.
  L-Serine => Hydroxypyruvate. L-Serine + Glyoxylate <=> Hydroxypyruvate + Glycine (R00588, EC 2.6.1.45). Catalysed by alanine-glyoxylate transaminase / serine-glyoxylate transaminase / serine-pyruvate transaminase: EYB26_000996.
  2-Phospho-D-glycerate <=> Phosphoenolpyruvate. 2-Phospho-D-glycerate <=> Phosphoenolpyruvate + H2O (R00658, EC 4.2.1.11). Catalysed by enolase 1/2/3: EYB26_007165.
  Acetate <=> Acetyl phosphate. ATP + Acetate <=> ADP + Acetyl phosphate (R00315, EC 2.7.2.1). Catalysed by acetate kinase: EYB26_000832.
  Acetate <=> Acetyl-CoA. ATP + Acetate + CoA <=> AMP + Diphosphate + Acetyl-CoA (R00235, EC 6.2.1.1). Catalysed by acetyl-CoA synthetase: EYB26_005323.
  D-Fructose 6-phosphate => D-Fructose 1,6-bisphosphate. ATP + D-Fructose 6-phosphate <=> ADP + D-Fructose 1,6-bisphosphate (R00756, EC 2.7.1.11). Catalysed by 6-phosphofructokinase 1: EYB26_009250.
  L-Serine => 5,10-Methylenetetrahydromethanopterin. L-Serine + 5,6,7,8-Tetrahydromethanopterin <=> 5,10-Methylenetetrahydromethanopterin + Glycine + H2O (R09099, EC 2.1.2.1). Catalysed by glycine hydroxymethyltransferase: EYB26_003267, EYB26_005674.
  2-Phospho-D-glycerate <=> 3-Phospho-D-glycerate (R01518, EC 5.4.2.12). Catalysed by 2,3-bisphosphoglycerate-independent phosphoglycerate mutase: EYB26_003269.
  Formate => CO2. Formate + NAD+ <=> H+ + CO2 + NADH (R00519, EC 1.17.1.9). Catalysed by formate dehydrogenase: EYB26_009666.
  Formaldehyde <=> S-(Hydroxymethyl)glutathione. Glutathione + Formaldehyde <=> S-(Hydroxymethyl)glutathione (R06982, EC 4.4.1.22). Catalysed by S-(hydroxymethyl)glutathione synthase: EYB26_008482.
  S-(Hydroxymethyl)glutathione => S-Formylglutathione. S-(Hydroxymethyl)glutathione + NAD+ <=> S-Formylglutathione + NADH + H+ (R06983, EC 1.1.1.284). Catalysed by S-(hydroxymethyl)glutathione dehydrogenase / alcohol dehydrogenase: EYB26_002709, EYB26_000658.
  S-Formylglutathione => Formate. S-Formylglutathione + H2O <=> Formate + Glutathione (R00527, EC 3.1.2.12). Catalysed by S-formylglutathione hydrolase: EYB26_008470.
  Methanol => Formaldehyde. Methanol + Oxygen <=> Formaldehyde + Hydrogen peroxide (R00608, EC 1.1.3.13). Catalysed by alcohol oxidase: EYB26_006397.

This pathway is Methane metabolism - Talaromyces marneffei.
KEGG pathway tmf00680
Class: Metabolism > Energy metabolism

## Modules complete in this genome
  Serine biosynthesis, glycerate-3P => serine (M00020)
  Formaldehyde assimilation, xylulose monophosphate pathway (M00344)
